A KEGG organism pathway
Organism: Shigella dysenteriae 1617 (serotype 1) (Prokaryotes > Bacteria > Enterobacteria > Shigella)
The steps and any description are KEGG's general ones. This genome's genes are matched to them by orthology.

Reaction sequence 1
1. Pyruvate => (S)-2-Acetolactate. (S)-2-Acetolactate + CO2 <=> 2 Pyruvate (R00226, EC 2.2.1.6). Catalysed by acetolactate synthase I/II/III large subunit: Asd1617_00128, Asd1617_05430, Asd1617_05211; acetolactate synthase I/III small subunit: Asd1617_00129, Asd1617_05429.
2. (S)-2-Acetolactate <=> 3-Hydroxy-3-methyl-2-oxobutanoic acid (R05071, EC 1.1.1.86). Catalysed by ketol-acid reductoisomerase: Asd1617_05206.
3. 3-Hydroxy-3-methyl-2-oxobutanoic acid <=> (R)-2,3-Dihydroxy-3-methylbutanoate. (R)-2,3-Dihydroxy-3-methylbutanoate + NADP+ <=> 3-Hydroxy-3-methyl-2-oxobutanoic acid + NADPH + H+ (R04440, EC 1.1.1.86). Catalysed by ketol-acid reductoisomerase: Asd1617_05206.
Alternative to steps 2-3: (S)-2-Acetolactate => (R)-2,3-Dihydroxy-3-methylbutanoate. (R)-2,3-Dihydroxy-3-methylbutanoate + NADP+ <=> (S)-2-Acetolactate + NADPH + H+ (R04439, EC 1.1.1.86). Catalysed by ketol-acid reductoisomerase: Asd1617_05206.
4. (R)-2,3-Dihydroxy-3-methylbutanoate => 3-Methyl-2-oxobutanoic acid. (R)-2,3-Dihydroxy-3-methylbutanoate <=> 3-Methyl-2-oxobutanoic acid + H2O (R04441, EC 4.2.1.9). Catalysed by dihydroxy-acid dehydratase: Asd1617_05209.
5. 3-Methyl-2-oxobutanoic acid => L-Valine. L-Valine + 2-Oxoglutarate <=> 3-Methyl-2-oxobutanoic acid + L-Glutamate (R01214, EC 2.6.1.42). Catalysed by branched-chain amino acid aminotransferase: Asd1617_05210.
6. New starting compound: 2-Oxobutanoate => (S)-2-Aceto-2-hydroxybutanoate. Pyruvate + 2-Oxobutanoate <=> (S)-2-Aceto-2-hydroxybutanoate + CO2 (R08648, EC 2.2.1.6). Catalysed by acetolactate synthase I/II/III large subunit: Asd1617_00128, Asd1617_05430, Asd1617_05211; acetolactate synthase I/III small subunit: Asd1617_00129, Asd1617_05429.
7. (S)-2-Aceto-2-hydroxybutanoate <=> (R)-3-Hydroxy-3-methyl-2-oxopentanoate (R05069, EC 1.1.1.86). Catalysed by ketol-acid reductoisomerase: Asd1617_05206.
8. (R)-3-Hydroxy-3-methyl-2-oxopentanoate <=> (R)-2,3-Dihydroxy-3-methylpentanoate. (R)-2,3-Dihydroxy-3-methylpentanoate + NADP+ <=> (R)-3-Hydroxy-3-methyl-2-oxopentanoate + NADPH + H+ (R05068, EC 1.1.1.86). Catalysed by ketol-acid reductoisomerase: Asd1617_05206.
9. (R)-2,3-Dihydroxy-3-methylpentanoate => (S)-3-Methyl-2-oxopentanoic acid. (R)-2,3-Dihydroxy-3-methylpentanoate <=> (S)-3-Methyl-2-oxopentanoic acid + H2O (R05070, EC 4.2.1.9). Catalysed by dihydroxy-acid dehydratase: Asd1617_05209.
10. (S)-3-Methyl-2-oxopentanoic acid => L-Isoleucine. L-Isoleucine + 2-Oxoglutarate <=> (S)-3-Methyl-2-oxopentanoic acid + L-Glutamate (R02199, EC 2.6.1.42). Catalysed by branched-chain amino acid aminotransferase: Asd1617_05210.

Reaction sequence 2
1. 3-Methyl-2-oxobutanoic acid + Acetyl-CoA => alpha-Isopropylmalate. alpha-Isopropylmalate + CoA <=> Acetyl-CoA + 3-Methyl-2-oxobutanoic acid + H2O (R01213, EC 2.3.3.13). Catalysed by 2-isopropylmalate synthase: Asd1617_00122.
2. alpha-Isopropylmalate <=> (2R,3S)-3-Isopropylmalate. alpha-Isopropylmalate <=> 2-Isopropylmaleate + H2O (R03968, EC 4.2.1.33). Catalysed by 3-isopropylmalate/(R)-2-methylmalate dehydratase large subunit: Asd1617_00120; 3-isopropylmalate/(R)-2-methylmalate dehydratase small subunit: Asd1617_00119. Then: (2R,3S)-3-Isopropylmalate <=> 2-Isopropylmaleate + H2O (R04001, EC 4.2.1.33). Catalysed by 3-isopropylmalate/(R)-2-methylmalate dehydratase large subunit: Asd1617_00120; 3-isopropylmalate/(R)-2-methylmalate dehydratase small subunit: Asd1617_00119.
3. (2R,3S)-3-Isopropylmalate => 4-Methyl-2-oxopentanoate. (2R,3S)-3-Isopropylmalate + NAD+ <=> (2S)-2-Isopropyl-3-oxosuccinate + NADH + H+ (R04426, EC 1.1.1.85). Catalysed by 3-isopropylmalate dehydrogenase: Asd1617_00121. Then: 4-Methyl-2-oxopentanoate + CO2 <=> (2S)-2-Isopropyl-3-oxosuccinate (R01652). Non-enzymatic.

Reaction sequence 3 (genes listed for only part of it)
1. Pyruvate => (R)-2-Methylmalate. Reaction R07399. No gene is listed for this step.
2. (R)-2-Methylmalate => 2-Methylmaleate. (R)-2-Methylmalate <=> 2-Methylmaleate + H2O (R03896, EC 4.2.1.35). Catalysed by 3-isopropylmalate/(R)-2-methylmalate dehydratase large subunit: Asd1617_00120; 3-isopropylmalate/(R)-2-methylmalate dehydratase small subunit: Asd1617_00119.
3. 2-Methylmaleate => D-erythro-3-Methylmalate. 2-Methylmaleate + H2O <=> D-erythro-3-Methylmalate (R03898, EC 4.2.1.35). Catalysed by 3-isopropylmalate/(R)-2-methylmalate dehydratase large subunit: Asd1617_00120; 3-isopropylmalate/(R)-2-methylmalate dehydratase small subunit: Asd1617_00119.
4. D-erythro-3-Methylmalate => 2-Oxobutanoate. 2-Oxobutanoate + CO2 + NADH + H+ <=> D-erythro-3-Methylmalate + NAD+ (R00994, EC 1.1.1.85). Catalysed by 3-isopropylmalate dehydrogenase: Asd1617_00121.

Further reactions
L-Threonine => 2-Oxobutanoate. L-Threonine <=> 2-Oxobutanoate + Ammonia (R00996, EC 4.3.1.19). Catalysed by threonine dehydratase: Asd1617_04415, Asd1617_05208.
3-Methyl-2-oxobutanoic acid <=> L-Valine. L-Valine + Pyruvate <=> 3-Methyl-2-oxobutanoic acid + L-Alanine (R01215, EC 2.6.1.66). Catalysed by valine--pyruvate aminotransferase: Asd1617_04896; alanine-synthesizing transaminase: Asd1617_03353.
L-Leucine <=> 4-Methyl-2-oxopentanoate. L-Leucine + 2-Oxoglutarate <=> 4-Methyl-2-oxopentanoate + L-Glutamate (R01090, EC 2.6.1.42). Catalysed by branched-chain amino acid aminotransferase: Asd1617_05210.

Name of this pathway: Valine, leucine and isoleucine biosynthesis - Shigella dysenteriae 1617 (serotype 1)
KEGG pathway sdz00290
Class: Metabolism > Amino acid metabolism

Modules complete in this genome
Valine/isoleucine biosynthesis, pyruvate => valine / 2-oxobutanoate => isoleucine (M00019)
Isoleucine biosynthesis, threonine => 2-oxobutanoate => isoleucine (M00570)
Leucine biosynthesis, 2-oxoisovalerate => 2-oxoisocaproate (M00432)
